Fatty acid biosynthesis in Paenibacillus swuensis

Class: Lipid metabolism. Proteins placed by automatic annotation (unreviewed entries).

Member: beta-ketoacyl-[acyl-carrier-protein] synthase III (EC 2.3.1.180); branched-chain beta-ketoacyl-[acyl-carrier-protein] synthase (EC 2.3.1.300). Genes: fabH (SY83_02225, A0A172TEL6), fabH (SY83_15835, A0A172TQ69)
  malonyl-[ACP] + acetyl-CoA + H(+) = 3-oxobutanoyl-[ACP] + CO2 + CoA [RHEA:12080]
  2-methylpropanoyl-CoA + malonyl-[ACP] + H(+) = 4-methyl-3-oxopentanoyl-[ACP] + CO2 + CoA [RHEA:42268]
  3-methylbutanoyl-CoA + malonyl-[ACP] + H(+) = 5-methyl-3-oxohexanoyl-[ACP] + CO2 + CoA [RHEA:42272]
  (2S)-2-methylbutanoyl-CoA + malonyl-[ACP] + H(+) = (4S)-4-methyl-3-oxohexanoyl-[ACP] + CO2 + CoA [RHEA:42276]
Member: 3-oxoacyl-[acyl-carrier-protein] reductase (EC 1.1.1.100). Genes: SY83_15845 (A0A172TKE1)
  a (3R)-hydroxyacyl-[ACP] + NADP(+) = a 3-oxoacyl-[ACP] + NADPH + H(+) [RHEA:17397]
Member: beta-ketoacyl-[acyl-carrier-protein] synthase I (EC 2.3.1.41); beta-ketoacyl-[acyl-carrier-protein] synthase II (EC 2.3.1.179). Genes: SY83_07720 (A0A172TGJ2), SY83_15855 (A0A172TPI7)
  a fatty acyl-[ACP] + malonyl-[ACP] + H(+) = a 3-oxoacyl-[ACP] + holo-[ACP] + CO2 [RHEA:22836]
  (9Z)-hexadecenoyl-[ACP] + malonyl-[ACP] + H(+) = 3-oxo-(11Z)-octadecenoyl-[ACP] + holo-[ACP] + CO2 [RHEA:55040]
Other members. Genes: acpP (SY83_15850, A0A172TKB5), SY83_19250 (A0A172TM61)
